EMBL GEMs Salinivibrio costicola subsp costicola ATCC 33508 LMG 11651: Tyrosine, Tryptophan, and Phenylalanine Metabolism
Organism: Salinivibrio costicola subsp costicola ATCC 33508 LMG 11651
17 reactions and 11 genes.
The model file names no subsystems; reactions are grouped by the subsystem or pathway that their identifiers have in BiGG, VMH, KEGG or MetaCyc, so a group may be only a fragment of its pathway.

- D-Erythrose 4-phosphate + H2O + Phosphoenolpyruvate => 2-Dehydro-3-deoxy-D-arabino-heptonate 7-phosphate + Phosphate in the cytosol. 3-deoxy-D-arabino-heptulosonate 7-phosphate synthetase (EC 2.5.1.54), encoded by WP_021022054.1 or WP_021023237.1 or WP_025744568.1.
- 2-Dehydro-3-deoxy-D-arabino-heptonate 7-phosphate => 3-Dehydroquinate + Phosphate in the cytosol. 3-dehydroquinate synthase (EC 4.2.3.4), no gene assigned.
- 3-Dehydroquinate => 3-Dehydroshikimate + H2O in the cytosol. 3-dehydroquinate dehydratase, irreversible (EC 4.2.1.10), no gene assigned.
- 3-Dehydroshikimate + H+ + NADPH <=> NADP+ + Shikimate in the cytosol. Shikimate dehydrogenase (EC 1.1.1.282), encoded by WP_021022717.1.
- ATP + Shikimate => ADP + H+ + Shikimate 5-phosphate in the cytosol. Shikimate kinase (EC 2.7.1.71), no gene assigned.
- Phosphoenolpyruvate + Shikimate 5-phosphate <=> 5-O-(1-Carboxyvinyl)-3-phosphoshikimate + Phosphate in the cytosol. 3-phosphoshikimate 1-carboxyvinyltransferase (EC 2.5.1.19), no gene assigned.
- 5-O-(1-Carboxyvinyl)-3-phosphoshikimate => Chorismate + Phosphate in the cytosol. Chorismate synthase (EC 4.2.3.5), encoded by WP_021023103.1.
- Chorismate + L-Glutamine => Anthranilate + L-Glutamate + H+ + Pyruvate in the cytosol. Anthranilate synthase (EC 4.1.3.27), encoded by WP_021023696.1 or (WP_021024308.1 and WP_025744831.1).
- Anthranilate + 5-Phospho-alpha-D-ribose 1-diphosphate => Diphosphate + N-(5-Phospho-D-ribosyl)anthranilate in the cytosol. Anthranilate phosphoribosyltransferase (EC 2.4.2.18), encoded by WP_025744831.1.
- N-(5-Phospho-D-ribosyl)anthranilate => 1-(2-Carboxyphenylamino)-1-deoxy-D-ribulose 5-phosphate in the cytosol. Phosphoribosylanthranilate isomerase (irreversible) (EC 5.3.1.24), no gene assigned.
- 1-(2-Carboxyphenylamino)-1-deoxy-D-ribulose 5-phosphate + H+ => C'-(3-Indolyl)-glycerol 3-phosphate + CO2 + H2O in the cytosol. Indole-3-glycerol-phosphate synthase (EC 4.1.1.48), no gene assigned.
- C'-(3-Indolyl)-glycerol 3-phosphate + L-Serine => Glyceraldehyde 3-phosphate + H2O + L-Tryptophan in the cytosol. Tryptophan synthase (indoleglycerol phosphate) (EC 4.2.1.20), no gene assigned.
- 2-Oxoglutarate + L-Phenylalanine <=> L-Glutamate + Phenylpyruvate in the cytosol. Phenylalanine transaminase (EC 2.6.1.9), encoded by WP_021023862.1 or WP_021023941.1 or WP_081754567.1.
- 2-Oxoglutarate + L-Tyrosine <=> 3-(4-Hydroxyphenyl)pyruvate + L-Glutamate in the cytosol. Tyrosine transaminase (EC 2.6.1.1, 2.6.1.5, 2.6.1.57), encoded by WP_021023862.1 or WP_021023941.1 or WP_081754567.1.
- 3-(4-Hydroxyphenyl)pyruvate + CoA + Ferredoxin (oxidized form 4:2) <=> CO2 + H+ + 4 Hydroxyphenylacetyl CoA C29H42N7O18P3S + Ferredoxin (reduced form 4:2) in the cytosol. Indolepyruvate ferredoxin oxidoreductase (hydroxyphenylpyvurate), no gene assigned.
- CoA + Phenylpyruvate + Ferredoxin (oxidized form 4:2) <=> CO2 + H+ + Phenylacetyl-CoA + Ferredoxin (reduced form 4:2) in the cytosol. Indolepyruvate ferredoxin oxidoreductase (phenylpyvurate), no gene assigned.
- H+ + Indolepyruvate <=> CO2 + Indole 3 acetaldehyde in the cytosol. Indole 3 pyruvate decarboxylase (EC 4.1.1.74), no gene assigned.

Genes: WP_025744831.1, WP_021023696.1, WP_021024308.1, WP_021023103.1, WP_021022054.1, WP_021023237.1, WP_025744568.1, WP_021023862.1, WP_021023941.1, WP_081754567.1, WP_021022717.1